Lorazepam Action Pathway (SMP0125053, PW126586)

Organism: Homo sapiens
Category: Drug Action

Summary:
Lorazepam is a short-acting benzodiazepine commonly used for the short-term relief of anxiety symptoms related to anxiety disorders and anxiety associated with depressive symptoms such as anxiety-associated insomnia. It is as well used as an anesthesia premedication in adults to relieve anxiety or to produce sedation/amnesia and for the treatment of status epilepticus. Some off-label indications of lorazepam include rapid tranquilization of an agitated patient, alcohol withdrawal delirium, alcohol withdrawal syndrome, muscle spasms, insomnia, panic disorder, delirium, chemotherapy-associated anticipatory nausea and vomiting, and psychogenic catatonia. Lorazepam allosterically binds on the benzodiazepine receptors in the post-synaptic GABA-A ligand-gated chloride channel in different sites of the central nervous system (CNS). This binding will result in an increase on the GABA inhibitory effects which is translated as an increase in the flow of chloride ions into the cell causing hyperpolarization and stabilization of the cellular plasma membrane. According to the binding site of lorazepam, we can observe different activities as the binding in the amygdala is known to help mainly in anxiety disorders while the binding in the cerebral cortex helps in seizure disorders.

Reactions among these elements:
1. Adenosine triphosphate => cAMP + Pyrophosphate; catalysed by Adenylate cyclase type 1 (ADCY1), Adenylyl cyclase complex (ADCY1, ADCY2, ADCY3, ADCY5, ADCY6, ADCY7, ADCY8, ADCY9, ADCY4)
2. Adenosine triphosphate => cAMP + 2 Phosphate; catalysed by Adenylate cyclase type 1 (ADCY1)
3. L-Glutamic acid <=> γ-Aminobutyric acid + Carbon dioxide; catalysed by Glutamate decarboxylase 1 (GAD1)

Proteins:
Gamma-aminobutyric acid receptor subunit beta-2 (GABRB2, P47870); Gamma-aminobutyric acid receptor subunit gamma-2 (GABRG2, P18507); Gamma-aminobutyric acid receptor subunit alpha-1 (GABRA1, P14867); Adenylate cyclase type 1 (ADCY1, Q08828); Vesicular inhibitory amino acid transporter (SLC32A1, Q9H598); Voltage-dependent P/Q-type calcium channel subunit alpha-1A (CACNA1A, O00555); Glutamate decarboxylase 1 (GAD1, Q99259)

Genes in the diagram:
GABBR2

Compounds and other labels in the diagram:
Adenosine triphosphate; Calcium; Carbon dioxide; Chloride ion; L-Glutamic acid; Lorazepam; Magnesium; Pyridoxal 5'-phosphate; Pyrophosphate; γ-Aminobutyric acid

References:
PMID 2465923, PMID 15489334, PMID 2847710, PMID 25124326, PMID 27789573, PMID 8264558, PMID 11328646, PMID 16924025, PMID 20485450, PMID 8088791, PMID 1549570, PMID 1683462, PMID 24482543